Putrescine biosynthesis via agmatine pathway in Pseudomonas jessenii

Class: Amine and polyamine biosynthesis. Proteins placed by automatic annotation (unreviewed entries).

Sub-pathway: N-carbamoylputrescine from agmatine
Step 1 of 1: agmatine deiminase (EC 3.5.3.12). Genes: aguA (SAMN04490187_1204, A0A231G5Y5), aguA (SAMN04490187_3737, A0A231GS68), aguA (FHG55_28470, A0A5C4KPW1), aguA (FHG55_02190, A0A5C4L514)
  agmatine + H2O = N-carbamoylputrescine + NH4(+) [RHEA:18037]
